Organism: Anthoceros agrestis
Source: MapMan bin assignment (PLAZA 5.0)

Genes assigned to this bin (1):
- AagrBONN_evm.TU.Sc2ySwM_362.1098

MapMan bin: Phytohormone action > gibberellin > biosynthesis > ent-kaurenoic acid oxidase
Identifier: 11.6.1.4
Parent bin: Phytohormone action > gibberellin > biosynthesis
